Wighteone and luteone biosynthesis

Organism: Panicum hallii ("FIL2")
Source: Plant Reactome R-PHA-1119472; GO: flavonoid phytoalexin biosynthetic process (GO:0009716)

Inferred computationally, by protein orthology, from the curated rice pathway; names of forms and residue numbers follow that pathway's proteins.

Parent pathway: Secondary metabolism

Steps, following the curated links (steps without a link are placed after those that make their inputs):

Step 1: genistein+dimethylallyl-PP->lupiwighteone+diphosphate
Reaction: genistein + DMAPP → lupiwighteone + PPi
Location: cytosol
Where:
  DMAPP = prenyl diphosphate
Followed by: step 2, step 3

Step 2: genistein+dimethylallyl-PP->isowighteone+diphosphate
Reaction: genistein + DMAPP → isowighteone + PPi
Location: cytosol
Followed by: step 3

Step 3: genistein+dimethylallyl-PP->wighteone+diphosphate
Reaction: genistein + DMAPP → wighteone + PPi
Location: cytosol

Step 4: 2'-hydroxygenistein+dimethylallyl-PP->luteone+diphosphate
Reaction: 2'-hydroxygenistein + DMAPP → luteone + PPi
Location: cytosol

Step 5: 2'-hydroxygenistein+dimethylallyl-PP->phaseoluteone+diphosphate
Reaction: 2'-hydroxygenistein + DMAPP → phaseoluteone + PPi
Location: cytosol